Organism: Cellulomonas rhizosphaerae. Proteins placed by automatic annotation (unreviewed entries).

Sub-pathway: AMP from ADP
Step 1 of 1: adenylate kinase (EC 2.7.4.3). Genes: adk (D1825_12405, A0A413RJY8)
  AMP + ATP = 2 ADP [RHEA:12973]

Sub-pathway: AMP from adenine
Step 1 of 1: adenine phosphoribosyltransferase (EC 2.4.2.7). Genes: apt (D1825_08250, A0A413RME6)
  AMP + diphosphate = 5-phospho-alpha-D-ribose 1-diphosphate + adenine [RHEA:16609]

Pathway: AMP biosynthesis via salvage pathway (purine metabolism) in Cellulomonas rhizosphaerae.
